One subsystem of EMBL GEMs Leucobacter komagatae VKM ST2845, a genome-scale metabolic model of Leucobacter komagatae VKM ST2845: 4 reactions and 3 genes.
The model file names no subsystems; reactions are grouped by the subsystem or pathway that their identifiers have in BiGG, VMH, KEGG or MetaCyc, so a group may be only a fragment of its pathway.

- Betaine aldehyde + H2O + NAD+ -> Glycine betaine + 2 H+ + NADH in the cytosol. Betaine-aldehyde dehydrogenase (EC 1.2.1.8), encoded by WP_042544315.1 or WP_042544377.1.
- Glycine betaine + L-Homocysteine -> L-Methionine + N,N-Dimethylglycine in the cytosol. Betaine-homocysteine S-methyltransferase (EC 2.1.1.5), no gene assigned.
- FAD + H2O + N,N-Dimethylglycine <-> FADH2 + Formaldehyde + Sarcosine in the cytosol. DMGDH, no gene assigned.
- Glycine + H+ + Lipoylprotein -> CO2 + S Aminomethyldihydrolipoylprotein in the cytosol. Glycine-cleavage complex (EC 1.4.4.2), encoded by WP_042543207.1.

Subsystem: Glycine, serine and threonine metabolism